Organism: Pseudoduganella armeniaca. Proteins placed by automatic annotation (unreviewed entries).

Sub-pathway: GMP from XMP (L-Gln route)
Step 1 of 1: GMP synthase (glutamine-hydrolyzing) (EC 6.3.5.2). Genes: guaA (C9I28_17230, A0A2R4CCG8)
  XMP + L-glutamine + ATP + H2O = GMP + L-glutamate + AMP + diphosphate + 2 H(+) [RHEA:11680]

Pathway: GMP biosynthesis (purine metabolism) in Pseudoduganella armeniaca.
